# Diterpenoid biosynthesis - Ziziphus jujuba (Chinese jujube)
KEGG pathway zju00904
Organism: Ziziphus jujuba (Chinese jujube) (Eukaryotes > Plants > Eudicots > Buckthorn family)
Genes are placed on KEGG's reference pathway by orthology. The organism may not use every step.
Class: Metabolism > Metabolism of terpenoids and polyketides

Gibberellin A12 biosynthesis, plants, GAPP => GA12 (module M00927, complete in this genome)
1) Geranylgeranyl diphosphate <=> ent-Copalyl diphosphate (R02068, EC 5.5.1.13). Catalysed by ent-copalyl diphosphate synthase: 107426403, 107429475.
2) ent-Copalyl diphosphate => ent-Kaurene. ent-Copalyl diphosphate <=> ent-Kaurene + Diphosphate (R05092, EC 4.2.3.19). Catalysed by ent-kaurene synthase: 107424646.
3) ent-Kaurene => Kaur-16-en-18-ol. ent-Kaurene + [Reduced NADPH---hemoprotein reductase] + Oxygen <=> Kaur-16-en-18-ol + [Oxidized NADPH---hemoprotein reductase] + H2O (R06291, EC 1.14.14.86). Catalysed by ent-kaurene oxidase: 107420337.
4) Kaur-16-en-18-ol => Kaur-16-en-18-al. Kaur-16-en-18-ol + [Reduced NADPH---hemoprotein reductase] + Oxygen <=> Kaur-16-en-18-al + [Oxidized NADPH---hemoprotein reductase] + 2 H2O (R06292, EC 1.14.14.86). Catalysed by ent-kaurene oxidase: 107420337.
5) Kaur-16-en-18-al => Kaur-16-en-18-oic acid. Kaur-16-en-18-al + [Reduced NADPH---hemoprotein reductase] + Oxygen <=> Kaur-16-en-18-oic acid + [Oxidized NADPH---hemoprotein reductase] + H2O (R06293, EC 1.14.14.86). Catalysed by ent-kaurene oxidase: 107420337.
6) Kaur-16-en-18-oic acid => ent-7alpha-Hydroxykaur-16-en-19-oic acid. Kaur-16-en-18-oic acid + [Reduced NADPH---hemoprotein reductase] + Oxygen <=> ent-7alpha-Hydroxykaur-16-en-19-oic acid + [Oxidized NADPH---hemoprotein reductase] + H2O (R06294, EC 1.14.14.107). Catalysed by ent-kaurenoic acid monooxygenase: 107428821, 107430468, 107430486, 107430487, 107430488, 107430491.
7) ent-7alpha-Hydroxykaur-16-en-19-oic acid => Gibberellin A12 aldehyde. ent-7alpha-Hydroxykaur-16-en-19-oic acid + [Reduced NADPH---hemoprotein reductase] + Oxygen <=> Gibberellin A12 aldehyde + [Oxidized NADPH---hemoprotein reductase] + 2 H2O (R06295, EC 1.14.14.107). Catalysed by ent-kaurenoic acid monooxygenase: 107428821, 107430468, 107430486, 107430487, 107430488, 107430491.
8) Gibberellin A12 aldehyde => Gibberellin A12. Gibberellin A12 aldehyde + [Reduced NADPH---hemoprotein reductase] + Oxygen <=> Gibberellin A12 + [Oxidized NADPH---hemoprotein reductase] + H2O (R06297, EC 1.14.14.107). Catalysed by ent-kaurenoic acid monooxygenase: 107428821, 107430468, 107430486, 107430487, 107430488, 107430491.

Gibberellin A4/A1 biosynthesis, plants, GA12/GA53 => GA4/GA1 (module M00928, complete in this genome)
1) Gibberellin A12 => Gibberellin A15 open lactone. Gibberellin A12 + 2-Oxoglutarate + Oxygen <=> Gibberellin A15 open lactone + Succinate + CO2 (R06322, EC 1.14.11.12). Catalysed by gibberellin-44 dioxygenase: 107409715, 107414377, 107420907, 107421370, 107432619, 107432621, 107432622, 107432623, 107432624.
2) Gibberellin A15 open lactone => Gibberellin A24. Gibberellin A15 open lactone + 2-Oxoglutarate + Oxygen <=> Gibberellin A24 + Succinate + CO2 + H2O (R06323, EC 1.14.11.12). Catalysed by gibberellin-44 dioxygenase: 107409715, 107414377, 107420907, 107421370, 107432619, 107432621, 107432622, 107432623, 107432624.
3) Gibberellin A24 => Gibberellin A9. Gibberellin A24 <=> Gibberellin A9 + CO2 (R06326, EC 1.14.11.12). Catalysed by gibberellin-44 dioxygenase: 107409715, 107414377, 107420907, 107421370, 107432619, 107432621, 107432622, 107432623, 107432624.
4) Gibberellin A9 => Gibberellin A4. Gibberellin A9 + 2-Oxoglutarate + Oxygen <=> Gibberellin A4 + Succinate + CO2 (R06336, EC 1.14.11.15). Catalysed by gibberellin 3beta-dioxygenase: 107406664, 107435359, 125423060.
5) New starting compound: Gibberellin A53 => Gibberellin A44 diacid. Gibberellin A53 + 2-Oxoglutarate + Oxygen <=> Gibberellin A44 diacid + Succinate + CO2 (R05097, EC 1.14.11.12). Catalysed by gibberellin-44 dioxygenase: 107409715, 107414377, 107420907, 107421370, 107432619, 107432621, 107432622, 107432623, 107432624.
6) Gibberellin A44 diacid => Gibberellin A19. Gibberellin A44 diacid + 2-Oxoglutarate + Oxygen <=> Gibberellin A19 + Succinate + CO2 + H2O (R03806, EC 1.14.11.12). Catalysed by gibberellin-44 dioxygenase: 107409715, 107414377, 107420907, 107421370, 107432619, 107432621, 107432622, 107432623, 107432624.
7) Gibberellin A19 => Gibberellin A20. Gibberellin A19 + 2 2-Oxoglutarate + 2 Oxygen <=> Gibberellin A20 + 3 CO2 + 2 Succinate + H2O (R03807, EC 1.14.11.12). Catalysed by gibberellin-44 dioxygenase: 107409715, 107414377, 107420907, 107421370, 107432619, 107432621, 107432622, 107432623, 107432624.
8) Gibberellin A20 => Gibberellin A1. Gibberellin A20 + 2-Oxoglutarate + Oxygen <=> Gibberellin A1 + Succinate + CO2 (R03009, EC 1.14.11.15). Catalysed by gibberellin 3beta-dioxygenase: 107406664, 107435359, 125423060.

Further reactions
* (E,E)-Geranyllinalool <=> (E,E)-4,8,12-Trimethyltrideca-1,3,7,11-tetraene. (E,E)-Geranyllinalool + [Reduced NADPH---hemoprotein reductase] + Oxygen <=> (E,E)-4,8,12-Trimethyltrideca-1,3,7,11-tetraene + But-3-en-2-one + [Oxidized NADPH---hemoprotein reductase] + 2 H2O (R10562, EC 1.14.14.58). Catalysed by trimethyltridecatetraene/dimethylnonatriene synthase: 107426783.
* ent-7alpha-Hydroxykaur-16-en-19-oic acid => 6beta,7beta-Dihydroxykaurenoic acid. ent-7alpha-Hydroxykaur-16-en-19-oic acid + [Reduced NADPH---hemoprotein reductase] + Oxygen <=> 6beta,7beta-Dihydroxykaurenoic acid + [Oxidized NADPH---hemoprotein reductase] + H2O (R06296, EC 1.14.14.107). Catalysed by ent-kaurenoic acid monooxygenase: 107428821, 107430468, 107430486, 107430487, 107430488, 107430491.
* Gibberellin A4 => Gibberellin A34. Gibberellin A4 + 2-Oxoglutarate + Oxygen <=> Gibberellin A34 + Succinate + CO2 (R06338, EC 1.14.11.13). Catalysed by gibberellin 2beta-dioxygenase: 107411433, 107413744, 107419914, 107426109, 107429538, 107432425, 107432734, 107433345.
* Gibberellin A34 <=> Gibberellin A34-catabolite (R06342, EC 1.14.11.13). Catalysed by gibberellin 2beta-dioxygenase: 107411433, 107413744, 107419914, 107426109, 107429538, 107432425, 107432734, 107433345.
* Gibberellin A1 => Gibberellin A8. Gibberellin A1 + 2-Oxoglutarate + Oxygen <=> Gibberellin A8 + Succinate + CO2 (R03008, EC 1.14.11.13). Catalysed by gibberellin 2beta-dioxygenase: 107411433, 107413744, 107419914, 107426109, 107429538, 107432425, 107432734, 107433345.
* Gibberellin A8 <=> Gibberellin A8-catabolite (R06345, EC 1.14.11.13). Catalysed by gibberellin 2beta-dioxygenase: 107411433, 107413744, 107419914, 107426109, 107429538, 107432425, 107432734, 107433345.
* Gibberellin A20 => Gibberellin A29. Gibberellin A20 + 2-Oxoglutarate + Oxygen <=> Gibberellin A29 + Succinate + CO2 (R03809, EC 1.14.11.13). Catalysed by gibberellin 2beta-dioxygenase: 107411433, 107413744, 107419914, 107426109, 107429538, 107432425, 107432734, 107433345.
* Gibberellin A29 <=> Gibberellin A29-catabolite (R06344, EC 1.14.11.13). Catalysed by gibberellin 2beta-dioxygenase: 107411433, 107413744, 107419914, 107426109, 107429538, 107432425, 107432734, 107433345.
* Gibberellin A9 => Gibberellin A51. Gibberellin A9 + 2-Oxoglutarate + Oxygen <=> Gibberellin A51 + Succinate + CO2 (R06337, EC 1.14.11.13). Catalysed by gibberellin 2beta-dioxygenase: 107411433, 107413744, 107419914, 107426109, 107429538, 107432425, 107432734, 107433345.
* Gibberellin A51 <=> Gibberellin A51-catabolite (R06343, EC 1.14.11.13). Catalysed by gibberellin 2beta-dioxygenase: 107411433, 107413744, 107419914, 107426109, 107429538, 107432425, 107432734, 107433345.

Modules complete in this genome
* Gibberellin A12 biosynthesis, plants, GAPP => GA12 (M00927)
* Gibberellin A4/A1 biosynthesis, plants, GA12/GA53 => GA4/GA1 (M00928)
